A KEGG organism pathway
Organism: Rufibacter radiotolerans (Prokaryotes > Bacteria > Bacteroidota > Rufibacter)
Projected from a reference pathway through KEGG orthologs, so not all of it need apply to this organism.
Only part of this genome's gene assignments is listed here.

Genes:
TH63_13655: beta-galactosidase [K01190; EC 3.2.1.23]
TH63_14290: beta-N-acetylhexosaminidase [K12373; EC 3.2.1.52]
TH63_16220: beta-N-acetylhexosaminidase [K12373; EC 3.2.1.52]
TH63_04635: alpha-L-fucosidase [K15923; EC 3.2.1.51]

Name of this pathway: Other glycan degradation - Rufibacter radiotolerans
KEGG pathway ruf00511
Class: Metabolism > Glycan biosynthesis and metabolism
